# Lipid metabolism > glycerolipid biosynthesis

Organism: Lolium perenne
Source: MapMan bin assignment (PLAZA 5.0)

Lipid metabolism > glycerolipid biosynthesis > phosphatidate (31):
V3.Lp_chr1_0G12032, V3.Lp_chr1_0G15060, V3.Lp_chr1_0G16564, V3.Lp_chr1_0G16894, V3.Lp_chr1_0G6128, V3.Lp_chr1_0G9242, V3.Lp_chr2_0G23656, V3.Lp_chr2_0G23660, V3.Lp_chr2_0G7634, V3.Lp_chr3_0G12674, V3.Lp_chr3_0G13580, V3.Lp_chr3_0G13594, V3.Lp_chr3_0G18674, V3.Lp_chr3_0G19114, V3.Lp_chr3_0G20846, V3.Lp_chr3_0G23828, V3.Lp_chr4_0G13782, V3.Lp_chr4_0G14450, V3.Lp_chr4_0G17596, V3.Lp_chr4_0G5898, V3.Lp_chr5_0G320, V3.Lp_chr5_0G3422, V3.Lp_chr5_0G3428, V3.Lp_chr5_0G4096, V3.Lp_chr5_0G5198,
V3.Lp_chr5_0G6454, V3.Lp_chr6_0G16276, V3.Lp_chr6_0G18064, V3.Lp_chr7_0.1G1298, V3.Lp_chr7_0.1G5784, V3.Lp_chr7_0.1G6432

Lipid metabolism > glycerolipid biosynthesis > diacylglycerol (11):
- V3.Lp_chr7_0.1G5430
- V3.Lp_chr2_0G206
- V3.Lp_chr6_0G14186
- V3.Lp_chr6_0G14178
- V3.Lp_chr4_0G19632
- V3.Lp_chr6_0G13030
- V3.Lp_chr3_0G15182
- V3.Lp_chr3_0G4462
- V3.Lp_chr3_0G14340
- V3.Lp_chr2_0G208
- V3.Lp_chr3_0G14346

Lipid metabolism > glycerolipid biosynthesis > triacylglycerol (5):
- V3.Lp_chr5_0G13832
- V3.Lp_chr6_0G14502
- V3.Lp_chr7_0.1G3178
- V3.Lp_chr7_0.1G9374
- V3.Lp_chr1_0G2854

Lipid metabolism > glycerolipid biosynthesis > phosphatidylethanolamine (18):
V3.Lp_chr1_0G13958, V3.Lp_chr1_0G13972, V3.Lp_chr2_0G16644, V3.Lp_chr2_0G22392, V3.Lp_chr3_0G11102, V3.Lp_chr3_0G25058, V3.Lp_chr4_0G12760, V3.Lp_chr4_0G1582, V3.Lp_chr4_0G18330, V3.Lp_chr4_0G18348, V3.Lp_chr4_0G27908, V3.Lp_chr5_0G11702, V3.Lp_chr5_0G15340, V3.Lp_chr6_0G10570, V3.Lp_chr6_0G1750, V3.Lp_chr7_0.1G10316, V3.Lp_chr7_0.1G1822, V3.Lp_chr7_0.1G7380

Lipid metabolism > glycerolipid biosynthesis > phosphatidylcholine (14):
- V3.Lp_chr1_0G15698
- V3.Lp_chr1_0G17140
- V3.Lp_chr2_0G388
- V3.Lp_chr3_0G15216
- V3.Lp_chr3_0G15856
- V3.Lp_chr3_0G16234
- V3.Lp_chr3_0G16332
- V3.Lp_chr3_0G16340
- V3.Lp_chr6_0G13440
- V3.Lp_chr6_0G1750
- V3.Lp_chr6_0G5052
- V3.Lp_chr6_0G7188
- V3.Lp_chr7_0.1G1822
- V3.Lp_chr7_0.1G500

Lipid metabolism > glycerolipid biosynthesis > phosphatidylserine (2):
- V3.Lp_chr2_0G100
- V3.Lp_chr3_0G6068

Lipid metabolism > glycerolipid biosynthesis > phosphatidylglycerol (9):
- V3.Lp_chr1_0G11168
- V3.Lp_chr1_0G170
- V3.Lp_chr3_0G16882
- V3.Lp_chr3_0G17404
- V3.Lp_chr3_0G19102
- V3.Lp_chr4_0G19554
- V3.Lp_chr6_0G9500
- V3.Lp_chr7_0.1G986
- V3.Lp_scaffold_672G2

Lipid metabolism > glycerolipid biosynthesis > cardiolipin (2):
V3.Lp_chr5_0G16742 V3.Lp_chr5_0G16744

Identifier: 5.2
Parent bin: Lipid metabolism
Child terms with annotated genes: Lipid metabolism > glycerolipid biosynthesis > phosphatidate (31); Lipid metabolism > glycerolipid biosynthesis > diacylglycerol (11); Lipid metabolism > glycerolipid biosynthesis > triacylglycerol (5); Lipid metabolism > glycerolipid biosynthesis > phosphatidylethanolamine (18); Lipid metabolism > glycerolipid biosynthesis > phosphatidylcholine (14); Lipid metabolism > glycerolipid biosynthesis > phosphatidylserine (2); Lipid metabolism > glycerolipid biosynthesis > phosphatidylglycerol (9); Lipid metabolism > glycerolipid biosynthesis > cardiolipin (2)
